EMBL GEMs Clostridium algidicarnis B3: Membrane Lipid Metabolism
Organism: Clostridium algidicarnis B3
44 reactions and 14 genes.
The model file names no subsystems; reactions are grouped by the subsystem or pathway that their identifiers have in BiGG, VMH, KEGG or MetaCyc, so a group may be only a fragment of its pathway.

1. Acetyl-CoA C-acetyltransferase, EC 2.3.1.9
   2 Acetyl-CoA <-> Acetoacetyl-CoA + Coenzyme A  (cytosol)
   Genes: BV55_RS0110170 [WP_029452721_1]

2. 3-hydroxyacyl-CoA dehydrogenase (acetoacetyl-CoA), EC 1.1.1.35
   Acetoacetyl-CoA + H+ + Nicotinamide adenine dinucleotide - reduced <-> (S)-3-Hydroxybutanoyl-CoA + Nicotinamide adenine dinucleotide  (cytosol)
   Genes: BV55_RS0102015 [WP_029451055_1]

3. 3-hydroxyacyl-CoA dehydratase (3-hydroxybutanoyl-CoA), EC 4.2.1.55
   (S)-3-Hydroxybutanoyl-CoA <-> Crotonoyl-CoA + H2O  (cytosol)
   Genes: BV55_RS0102035 [WP_029451059_1]

4. Acyl-CoA dehydrogenase (butanoyl-CoA), EC 1.3.99.3
   Butanoyl-CoA + Flavin adenine dinucleotide oxidized <-> Crotonoyl-CoA + Flavin adenine dinucleotide reduced  (cytosol)
   Genes: BV55_RS15420 [WP_084170561_1]

5. 3-hydroxyacyl-CoA dehydrogenase (acetoacetyl-CoA), EC 1.1.1.35
   (S)-3-Hydroxybutanoyl-CoA + Nicotinamide adenine dinucleotide -> Acetoacetyl-CoA + H+ + Nicotinamide adenine dinucleotide - reduced  (cytosol)
   Genes: BV55_RS0110405 [WP_029452761_1]

6. Acetyl-CoA C-acyltransferase (butanoyl-CoA) (r), EC 2.3.1.9
   Acetyl-CoA + Butanoyl-CoA <-> 3-Oxohexanoyl-CoA + Coenzyme A  (cytosol)
   Genes: BV55_RS0110170 [WP_029452721_1]

7. 3-hydroxyacyl-CoA dehydrogenase (3-oxohexanoyl-CoA), EC 1.1.1.35
   3-Oxohexanoyl-CoA + H+ + Nicotinamide adenine dinucleotide - reduced <-> (S)-3-Hydroxyhexanoyl-CoA + Nicotinamide adenine dinucleotide  (cytosol)
   Genes: BV55_RS0102015 [WP_029451055_1]

8. 3-hydroxyacyl-CoA dehydratase (3-hydroxyhexanoyl-CoA), EC 4.2.1.74
   (S)-3-Hydroxyhexanoyl-CoA <-> H2O + Trans-Hex-2-enoyl-CoA  (cytosol)
   Genes: BV55_RS0102035 [WP_029451059_1]

9. Acyl-CoA dehydrogenase (hexanoyl-CoA), EC 1.3.99.3
   Flavin adenine dinucleotide oxidized + Hexanoyl-CoA (n-C6:0CoA) <-> Flavin adenine dinucleotide reduced + Trans-Hex-2-enoyl-CoA  (cytosol)
   Genes: BV55_RS15420 [WP_084170561_1]

10. 3-hydroxyacyl-CoA dehydrogenase (3-oxohexanoyl-CoA), EC 1.1.1.35
   (S)-3-Hydroxyhexanoyl-CoA + Nicotinamide adenine dinucleotide -> 3-Oxohexanoyl-CoA + H+ + Nicotinamide adenine dinucleotide - reduced  (cytosol)
   Genes: BV55_RS0110405 [WP_029452761_1]

11. Acetyl-CoA C-acyltransferase (octanoyl-CoA) (r), EC 2.3.1.9
   Acetyl-CoA + Octanoyl-CoA (n-C8:0CoA) <-> 3-Oxodecanoyl-CoA + Coenzyme A  (cytosol)

12. 3-hydroxyacyl-CoA dehydrogenase (3-oxodecanoyl-CoA), EC 1.1.1.35
   3-Oxodecanoyl-CoA + H+ + Nicotinamide adenine dinucleotide - reduced <-> (S)-3-Hydroxydecanoyl-CoA + Nicotinamide adenine dinucleotide  (cytosol)
   Genes: BV55_RS0102015 [WP_029451055_1]

13. 3-hydroxyacyl-CoA dehydratase (3-hydroxydecanoyl-CoA), EC 4.2.1.74
   (S)-3-Hydroxydecanoyl-CoA <-> Trans-Dec-2-enoyl-CoA + H2O  (cytosol)
   Genes: BV55_RS0102035 [WP_029451059_1]

14. Acyl-CoA dehydrogenase (decanoyl-CoA), EC 1.3.99.3
   Decanoyl-CoA (n-C10:0CoA) + Flavin adenine dinucleotide oxidized <-> Trans-Dec-2-enoyl-CoA + Flavin adenine dinucleotide reduced  (cytosol)
   Genes: BV55_RS15420 [WP_084170561_1]

15. 3-hydroxyacyl-CoA dehydrogenase (3-oxodecanoyl-CoA), EC 1.1.1.35
   (S)-3-Hydroxydecanoyl-CoA + Nicotinamide adenine dinucleotide -> 3-Oxodecanoyl-CoA + H+ + Nicotinamide adenine dinucleotide - reduced  (cytosol)
   Genes: BV55_RS0110405 [WP_029452761_1]

16. Acetyl-CoA carboxylase, EC 6.4.1.2
   Acetyl-CoA + ATP + Bicarbonate -> ADP + H+ + Malonyl-CoA + Phosphate  (cytosol)
   Genes: accB [WP_029452925_1] and BV55_RS0111320 [WP_029452927_1] and accD [WP_029452928_1] and BV55_RS0111330 [WP_029452929_1]

17. Malonyl-CoA-ACP transacylase, EC 2.3.1.86
   Acyl carrier protein + Malonyl-CoA <-> Coenzyme A + Malonyl-[acyl-carrier protein]  (cytosol)
   Genes: fabD [WP_029452922_1] and acpP [WP_029453275_1]

18. Beta-ketoacyl-ACP synthase, EC 2.3.1.86
   Acetyl-ACP + H+ + Malonyl-[acyl-carrier protein] -> Acyl carrier protein + Acetoacetyl-ACP + CO2  (cytosol)
   Genes: BV55_RS0102705 [WP_029451215_1] or fabF [WP_029452924_1]

19. Acetyl-CoA ACP transacylase, EC 2.3.1.86
   Acyl carrier protein + Acetyl-CoA <-> Acetyl-ACP + Coenzyme A  (cytosol)
   Genes: BV55_RS0102705 [WP_029451215_1] or (BV55_RS0111280 [WP_029452919_1] and acpP [WP_029453275_1])

20. Beta-ketoacyl-ACP synthase (2), EC 2.3.1.180
   Acetyl-CoA + H+ + Malonyl-[acyl-carrier protein] -> Acetoacetyl-ACP + CO2 + Coenzyme A  (cytosol)
   Genes: BV55_RS0102705 [WP_029451215_1] or BV55_RS0111280 [WP_029452919_1]

21. Malonyl-ACP decarboxylase, EC 4.1.1.87
   H+ + Malonyl-[acyl-carrier protein] -> Acetyl-ACP + CO2  (cytosol)
   Genes: BV55_RS0102705 [WP_029451215_1]

22. Acyl-CoA dehydrogenase (octanoyl-CoA), EC 1.3.99.3
   Flavin adenine dinucleotide oxidized + Octanoyl-CoA (n-C8:0CoA) <-> Flavin adenine dinucleotide reduced + Trans-Oct-2-enoyl-CoA  (cytosol)
   Genes: BV55_RS15420 [WP_084170561_1]

23. 3-hydroxyacyl-CoA dehydratase (3-hydroxyoctanoyl-CoA), EC 4.2.1.74
   (S)-3-Hydroxyoctanoyl-CoA <-> H2O + Trans-Oct-2-enoyl-CoA  (cytosol)
   Genes: BV55_RS0102035 [WP_029451059_1]

24. Acyl-CoA dehydrogenase (dodecanoyl-CoA), EC 1.3.99.3
   Dodecanoyl-CoA (n-C12:0CoA) + Flavin adenine dinucleotide oxidized -> Trans-Dodec-2-enoyl-CoA + Flavin adenine dinucleotide reduced  (cytosol)
   Genes: BV55_RS15420 [WP_084170561_1]

25. 3-hydroxyacyl-CoA dehydratase (3-hydroxydodecanoyl-CoA), EC 4.2.1.74
   (S)-3-Hydroxydodecanoyl-CoA <-> Trans-Dodec-2-enoyl-CoA + H2O  (cytosol)
   Genes: BV55_RS0102035 [WP_029451059_1]

26. Acyl-CoA dehydrogenase (tetradecanoyl-CoA), EC 1.3.99.3
   Flavin adenine dinucleotide oxidized + Tetradecanoyl-CoA (n-C14:0CoA) <-> Flavin adenine dinucleotide reduced + Trans-Tetradec-2-enoyl-CoA  (cytosol)
   Genes: BV55_RS15420 [WP_084170561_1]

27. 3-cis-2-trans-enoyl-CoA isomerase, EC 5.3.3.8
   Tetradecenoyl-CoA (n-C14:1CoA) <-> Trans-Tetradec-2-enoyl-CoA  (cytosol)
   Genes: BV55_RS0102035 [WP_029451059_1] or BV55_RS0110405 [WP_029452761_1]

28. 3-hydroxyacyl-CoA dehydratase (3-hydroxytetradecanoyl-CoA), EC 4.2.1.74
   (S)-3-Hydroxytetradecanoyl-CoA <-> H2O + Trans-Tetradec-2-enoyl-CoA  (cytosol)
   Genes: BV55_RS0102035 [WP_029451059_1]

29. Acyl-CoA dehydrogenase (hexadecanoyl-CoA), EC 1.3.99.3
   Flavin adenine dinucleotide oxidized + Palmitoyl-CoA (n-C16:0CoA) <-> Flavin adenine dinucleotide reduced + Trans-Hexadec-2-enoyl-CoA  (cytosol)
   Genes: BV55_RS15420 [WP_084170561_1]

30. 3-cis-2-trans-enoyl-CoA isomerase, EC 5.3.3.8
   Hexadecenoyl-CoA (n-C16:1CoA) <-> Trans-Hexadec-2-enoyl-CoA  (cytosol)
   Genes: BV55_RS0102035 [WP_029451059_1] or BV55_RS0110405 [WP_029452761_1]

31. 3-hydroxyacyl-CoA dehydratase (3-hydroxyhexadecanoyl-CoA), EC 4.2.1.74
   (S)-3-Hydroxyhexadecanoyl-CoA <-> H2O + Trans-Hexadec-2-enoyl-CoA  (cytosol)
   Genes: BV55_RS0102035 [WP_029451059_1]

32. Acyl-CoA dehydrogenase (octadecanoyl-CoA)
   Flavin adenine dinucleotide oxidized + Stearoyl-CoA (n-C18:0CoA) <-> Flavin adenine dinucleotide reduced + Trans-Octadec-2-enoyl-CoA  (cytosol)
   Genes: BV55_RS15420 [WP_084170561_1]

33. 3-cis-2-trans-enoyl-CoA isomerase, EC 5.3.3.8
   Octadecenoyl-CoA (n-C18:1CoA) <-> Trans-Octadec-2-enoyl-CoA  (cytosol)
   Genes: BV55_RS0102035 [WP_029451059_1] or BV55_RS0110405 [WP_029452761_1]

34. 3-hydroxyacyl-CoA dehydratase (3-hydroxyoctadecanoyl-CoA), EC 4.2.1.134
   (S)-3-Hydroxyoctadecanoyl-CoA <-> H2O + Trans-Octadec-2-enoyl-CoA  (cytosol)
   Genes: BV55_RS0102035 [WP_029451059_1]

35. 3-hydroxyacyl-CoA dehydrogenase (3-oxooctanoyl-CoA), EC 1.1.1.35
   3-Oxooctanoyl-CoA + H+ + Nicotinamide adenine dinucleotide - reduced <-> (S)-3-Hydroxyoctanoyl-CoA + Nicotinamide adenine dinucleotide  (cytosol)
   Genes: BV55_RS0102015 [WP_029451055_1]

36. 3-hydroxyacyl-CoA dehydrogenase (3-oxooctanoyl-CoA), EC 1.1.1.35
   (S)-3-Hydroxyoctanoyl-CoA + Nicotinamide adenine dinucleotide -> 3-Oxooctanoyl-CoA + H+ + Nicotinamide adenine dinucleotide - reduced  (cytosol)
   Genes: BV55_RS0110405 [WP_029452761_1]

37. 3-hydroxyacyl-CoA dehydrogenase (3-oxododecanoyl-CoA), EC 1.1.1.35
   3-Oxododecanoyl-CoA + H+ + Nicotinamide adenine dinucleotide - reduced <-> (S)-3-Hydroxydodecanoyl-CoA + Nicotinamide adenine dinucleotide  (cytosol)
   Genes: BV55_RS0102015 [WP_029451055_1]

38. 3-hydroxyacyl-CoA dehydrogenase (3-oxododecanoyl-CoA), EC 1.1.1.35
   (S)-3-Hydroxydodecanoyl-CoA + Nicotinamide adenine dinucleotide -> 3-Oxododecanoyl-CoA + H+ + Nicotinamide adenine dinucleotide - reduced  (cytosol)
   Genes: BV55_RS0110405 [WP_029452761_1]

39. 3-hydroxyacyl-CoA dehydrogenase (3-oxotetradecanoyl-CoA), EC 1.1.1.35
   3-Oxotetradecanoyl-CoA + H+ + Nicotinamide adenine dinucleotide - reduced <-> (S)-3-Hydroxytetradecanoyl-CoA + Nicotinamide adenine dinucleotide  (cytosol)
   Genes: BV55_RS0102015 [WP_029451055_1]

40. 3-hydroxyacyl-CoA dehydrogenase (3-oxotetradecanoyl-CoA), EC 1.1.1.35
   (S)-3-Hydroxytetradecanoyl-CoA + Nicotinamide adenine dinucleotide -> 3-Oxotetradecanoyl-CoA + H+ + Nicotinamide adenine dinucleotide - reduced  (cytosol)
   Genes: BV55_RS0110405 [WP_029452761_1]

41. 3-hydroxyacyl-CoA dehydrogenase (3-oxohexadecanoyl-CoA), EC 1.1.1.35
   3-Oxohexadecanoyl-CoA + H+ + Nicotinamide adenine dinucleotide - reduced <-> (S)-3-Hydroxyhexadecanoyl-CoA + Nicotinamide adenine dinucleotide  (cytosol)
   Genes: BV55_RS0102015 [WP_029451055_1]

42. 3-hydroxyacyl-CoA dehydrogenase (3-oxohexadecanoyl-CoA), EC 1.1.1.35
   (S)-3-Hydroxyhexadecanoyl-CoA + Nicotinamide adenine dinucleotide -> 3-Oxohexadecanoyl-CoA + H+ + Nicotinamide adenine dinucleotide - reduced  (cytosol)
   Genes: BV55_RS0110405 [WP_029452761_1]

43. 3-hydroxyacyl-CoA dehydrogenase (3-oxooctadecanoyl-CoA), peroxisomal, EC 1.1.1.35
   3-Oxooctadecanoyl-CoA + H+ + Nicotinamide adenine dinucleotide - reduced <-> (S)-3-Hydroxyoctadecanoyl-CoA + Nicotinamide adenine dinucleotide  (cytosol)
   Genes: BV55_RS0102015 [WP_029451055_1]

44. 3-hydroxyacyl-CoA dehydrogenase (3-oxooctadecanoyl-CoA), EC 1.1.1.35
   (S)-3-Hydroxyoctadecanoyl-CoA + Nicotinamide adenine dinucleotide -> 3-Oxooctadecanoyl-CoA + H+ + Nicotinamide adenine dinucleotide - reduced  (cytosol)
   Genes: BV55_RS0110405 [WP_029452761_1]